Organism: Homo sapiens
Evidence: text mining, prediction, high-throughput screens or automatic expansion of pathway diagrams; not curated as such by hand

Text-mined or predicted regulation:
1. Transcription factors without a cited paper, each regulates transcription of [this gene product]: HES1 [ReMap, DoRothEA confidence D]

Intercellular roles and location: transmembrane

Target: LMO7DN
Identifier: F2Z398
Protein name: LMO7 downstream neighbor protein